Valine, leucine, and isoleucine metabolism in Blautia hansenii VPI C7 24 DSM 20583
Subsystem of AGORA2 Blautia hansenii VPI C7 24 DSM 20583, a genome-scale metabolic model of Blautia hansenii VPI C7 24 DSM 20583, version 2.01. It holds 21 reactions and 13 genes.

- (R)-2,3-Dihydroxy-3-methylbutanoate → 3-methyl-2-oxobutanoate + Water in the cytosol. dihydroxy-acid dehydratase (2,3-dihydroxy-3-methylbutanoate) (EC 4.2.1.9), encoded by 537007.6.1386.peg.
- 3-Carboxy-3-hydroxy-4-methylpentanoate + Coenzyme A + proton ⇌ 3-methyl-2-oxobutanoate + Acetyl-CoA + Water in the cytosol. 3-methyl-2-oxobutanoate synthase (EC 2.3.3.13, 4.1.3.12), encoded by 537007.6.547.peg.
- 2-Oxoglutarate + L-valine ⇌ 3-methyl-2-oxobutanoate + L-glutamate in the cytosol. Valine Transaminase (EC 2.6.1.42, 2.6.1.6), encoded by 537007.6.1800_18.peg.
- 2-Oxoglutarate + L-isoleucine ⇌ 3-methyl-2-oxopentanoate + L-glutamate in the cytosol. Isoleucine Transaminase (EC 2.6.1.42), encoded by 537007.6.1800_18.peg.
- 2-Oxoglutarate + L-leucine ⇌ 4-methyl-2-oxopentanoate + L-glutamate in the cytosol. Leucine Transaminase (EC 2.6.1.42, 2.6.1.6, 2.6.1.67), encoded by 537007.6.1800_18.peg.
- D-erythro-3-Methylmalate + Nicotinamide adenine dinucleotide → 2-Oxobutanoate + Carbon dioxide + Nicotinamide adenine dinucleotide - reduced in the cytosol. (2R,3S)-3-methylmalate:NAD+ oxidoreductase, encoded by 537007.6.1385.peg.
- 2-Oxobutanoate + Hydroxy ethyl Thiamin diphosphate ⇌ (S)-2-Aceto-2-hydroxybutanoate + Thiamine diphosphate in the cytosol. (S)-2-Aceto-2-hydroxybutanoate pyruvate-lyase (carboxylating) (EC 2.2.1.6), encoded by 537007.6.1387_6.peg or 537007.6.565_7.peg.
- (S)-2-Aceto-2-hydroxybutanoate ⇌ (R)-3-Hydroxy-3-methyl-2-oxopentanoate in the cytosol. (S)-2-Aceto-2-hydroxybutanoate isomerase (EC 1.1.1.86, 5.4.99.3), encoded by 537007.6.peg.564.
- (R)-2,3-Dihydroxy-3-methylpentanoate + Nicotinamide adenine dinucleotide phosphate ⇌ (R)-3-Hydroxy-3-methyl-2-oxopentanoate + proton + Nicotinamide adenine dinucleotide phosphate - reduced in the cytosol. (R)-2,3-Dihydroxy-3-methylpentanoate:NADP+ oxidoreductase (EC 1.1.1.86), encoded by 537007.6.peg.564.
- (S)-2-Aceto-2-hydroxybutanoate + proton + Nicotinamide adenine dinucleotide phosphate - reduced ⇌ (R)-2,3-Dihydroxy-3-methylpentanoate + Nicotinamide adenine dinucleotide phosphate in the cytosol. ketol-acid reductoisomerase (2-Acetolactate) (EC 1.1.1.86), encoded by 537007.6.564.peg.
- (R)-2,3-Dihydroxy-3-methylpentanoate → 3-methyl-2-oxopentanoate + Water in the cytosol. Dihydroxy-acid dehydratase (2,3-dihydroxy-3-methylpentanoate) (EC 4.2.1.9), encoded by 537007.6.1386.peg.
- proton + Pyruvate + Thiamine diphosphate → Carbon dioxide + Hydroxy ethyl Thiamin diphosphate in the cytosol. pyruvatethiamin diphosphate acetaldehydetransferase (EC 2.2.1.6), encoded by 537007.6.peg.1387 and 537007.6.peg.565.
- (S)-2-Acetolactate + Thiamine diphosphate ⇌ Hydroxy ethyl Thiamin diphosphate + Pyruvate in the cytosol. 2-Acetolactate pyruvate-lyase (carboxylating) (EC 2.2.1.6), encoded by 537007.6.1387_6.peg or 537007.6.565_7.peg.
- 3-Carboxy-2-hydroxy-4-methylpentanoate + Nicotinamide adenine dinucleotide ⇌ 3-Carboxy-4-methyl-2-oxopentanoate + proton + Nicotinamide adenine dinucleotide - reduced in the cytosol. 3-isopropylmalate dehydrogenase (EC 1.1.1.85), encoded by 537007.6.1385.peg.
- 3-Carboxy-4-methyl-2-oxopentanoate + proton → 4-methyl-2-oxopentanoate + Carbon dioxide in the cytosol. 2-Oxo-4-methyl-3-carboxypentanoate decarboxylation (EC 1.1.1.85), no gene assigned.
- 3-Carboxy-2-hydroxy-4-methylpentanoate ⇌ 2-Isopropylmaleate + Water in the cytosol. 3-isopropylmalate dehydratase (EC 4.2.1.33), encoded by 537007.6.561_16.peg or 537007.6.562_15.peg.
- 2-Isopropylmaleate + Water ⇌ 3-Carboxy-3-hydroxy-4-methylpentanoate in the cytosol. 2-isopropylmalate hydratase (EC 4.2.1.33), encoded by 537007.6.561_16.peg or 537007.6.562_15.peg.
- (R)-2,3-Dihydroxy-3-methylbutanoate + Nicotinamide adenine dinucleotide phosphate ⇌ (S)-2-Acetolactate + proton + Nicotinamide adenine dinucleotide phosphate - reduced in the cytosol. ketol-acid reductoisomerase (2,3-dihydroxy-3-methylbutanoate) (EC 1.1.1.86), encoded by 537007.6.564.peg.
- (S)-2-Acetolactate ⇌ 2-Oxo-3-hydroxyisovalerate in the cytosol. (S)-2-Acetolactate isomerase (EC 5.4.99.3, 1.1.1.86), encoded by 537007.6.564.peg.
- (R)-2,3-Dihydroxy-3-methylbutanoate + Nicotinamide adenine dinucleotide phosphate ⇌ 2-Oxo-3-hydroxyisovalerate + proton + Nicotinamide adenine dinucleotide phosphate - reduced in the cytosol. ketol-acid reductoisomerase (2,3-dihydroxy-3-methylbutanoate) (EC 1.1.1.86), encoded by 537007.6.564.peg.
- proton + (S)-methylmalonyl-CoA(5-) → Carbon dioxide + Propanoyl-CoA in the cytosol. Methylmalonyl Coenzyme A Decarboxylase (EC 4.1.1.9), encoded by 537007.6.peg.486.